Organism: Heliocybe sulcata. Proteins placed by automatic annotation (unreviewed entries).

Sub-pathway: betaine aldehyde from choline (monooxygenase route)
Step 1 of 1: choline monooxygenase (EC 1.14.15.7). Genes: OE88DRAFT_1711351 (A0A5C3NEU5)
  choline + 2 reduced [2Fe-2S]-[ferredoxin] + O2 + 2 H(+) = betaine aldehyde hydrate + 2 oxidized [2Fe-2S]-[ferredoxin] + H2O [RHEA:17769]

Pathway: betaine biosynthesis via choline pathway (amine and polyamine biosynthesis) in Heliocybe sulcata.
